MapMan bin: Enzyme classification > EC_1 oxidoreductases > EC_1.14 oxidoreductase acting on paired donor with incorporation or reduction of molecular oxygen
Species: Trifolium pratense
Database: MapMan bin assignment (PLAZA 5.0)
Identifier: 50.1.13
Parent bin: Enzyme classification > EC_1 oxidoreductases

Genes assigned to this bin (440):
TPR.G10183, TPR.G10372, TPR.G1057, TPR.G10733, TPR.G10776, TPR.G11020, TPR.G11202, TPR.G1127, TPR.G11362, TPR.G11813, TPR.G11852, TPR.G11854, TPR.G11857, TPR.G11862, TPR.G11924, TPR.G1197, TPR.G12010, TPR.G12024, TPR.G12035, TPR.G1205, TPR.G12061, TPR.G12119, TPR.G12120, TPR.G12148, TPR.G1218,
TPR.G12214, TPR.G1224, TPR.G12269, TPR.G12272, TPR.G12292, TPR.G12304, TPR.G12647, TPR.G13255, TPR.G13260, TPR.G13814, TPR.G13827, TPR.G13828, TPR.G14036, TPR.G14037, TPR.G14150, TPR.G14162, TPR.G14164, TPR.G14166, TPR.G14173, TPR.G14297, TPR.G14518, TPR.G14521, TPR.G14588, TPR.G14878, TPR.G14881,
TPR.G14926, TPR.G14936, TPR.G14945, TPR.G14995, TPR.G15021, TPR.G15221, TPR.G15322, TPR.G15340, TPR.G15423, TPR.G15466, TPR.G15479, TPR.G15604, TPR.G15613, TPR.G15858, TPR.G15872, TPR.G15898, TPR.G16, TPR.G16361, TPR.G16387, TPR.G16545, TPR.G16627, TPR.G17085, TPR.G17129, TPR.G17276, TPR.G17282,
TPR.G1753, TPR.G1755, TPR.G1757, TPR.G17634, TPR.G1764, TPR.G1767, TPR.G1768, TPR.G1777, TPR.G1783, TPR.G1786, TPR.G179, TPR.G1793, TPR.G1797, TPR.G1801, TPR.G1803, TPR.G1808, TPR.G1812, TPR.G1819, TPR.G1824, TPR.G1825, TPR.G1827, TPR.G1828, TPR.G18352, TPR.G18354, TPR.G18357,
TPR.G18359, TPR.G18472, TPR.G18580, TPR.G18585, TPR.G18602, TPR.G18607, TPR.G18609, TPR.G18615, TPR.G18686, TPR.G18696, TPR.G18910, TPR.G18939, TPR.G19126, TPR.G19325, TPR.G19351, TPR.G1951, TPR.G19558, TPR.G19630, TPR.G19647, TPR.G19696, TPR.G19702, TPR.G19876, TPR.G19898, TPR.G19899, TPR.G19902,
TPR.G19908, TPR.G19909, TPR.G19917, TPR.G19918, TPR.G19919, TPR.G19982, TPR.G20042, TPR.G20045, TPR.G20046, TPR.G20047, TPR.G20110, TPR.G20219, TPR.G20377, TPR.G20541, TPR.G20689, TPR.G20795, TPR.G20869, TPR.G20889, TPR.G20933, TPR.G20937, TPR.G21234, TPR.G21385, TPR.G21532, TPR.G21568, TPR.G2170,
TPR.G21713, TPR.G21866, TPR.G2211, TPR.G22127, TPR.G2214, TPR.G22368, TPR.G22389, TPR.G22391, TPR.G22644, TPR.G22645, TPR.G22793, TPR.G23011, TPR.G23012, TPR.G23016, TPR.G23018, TPR.G23027, TPR.G23063, TPR.G23151, TPR.G23159, TPR.G23324, TPR.G23355, TPR.G23422, TPR.G23425, TPR.G23437, TPR.G23457,
TPR.G23506, TPR.G23512, TPR.G23535, TPR.G23539, TPR.G23540, TPR.G2370, TPR.G23737, TPR.G23838, TPR.G24119, TPR.G24363, TPR.G24364, TPR.G24430, TPR.G24636, TPR.G24985, TPR.G25002, TPR.G25313, TPR.G25432, TPR.G25479, TPR.G25627, TPR.G25647, TPR.G25649, TPR.G26122, TPR.G26280, TPR.G26535, TPR.G26866,
TPR.G26877, TPR.G26909, TPR.G26956, TPR.G26985, TPR.G2718, TPR.G2723, TPR.G27281, TPR.G27297, TPR.G27303, TPR.G27390, TPR.G27510, TPR.G27511, TPR.G27848, TPR.G27850, TPR.G28047, TPR.G28196, TPR.G28198, TPR.G28199, TPR.G28299, TPR.G28300, TPR.G28302, TPR.G28304, TPR.G28557, TPR.G2859, TPR.G28772,
TPR.G28804, TPR.G28806, TPR.G28807, TPR.G29142, TPR.G29143, TPR.G29217, TPR.G29335, TPR.G29336, TPR.G2941, TPR.G29475, TPR.G29615, TPR.G29623, TPR.G29757, TPR.G29771, TPR.G29955, TPR.G30132, TPR.G30246, TPR.G3026, TPR.G30262, TPR.G30266, TPR.G30267, TPR.G30612, TPR.G3066, TPR.G3108, TPR.G31266,
TPR.G31269, TPR.G31272, TPR.G31276, TPR.G31301, TPR.G31354, TPR.G31464, TPR.G31468, TPR.G31633, TPR.G31679, TPR.G31794, TPR.G32128, TPR.G32153, TPR.G32197, TPR.G32208, TPR.G32209, TPR.G32448, TPR.G32530, TPR.G32553, TPR.G32600, TPR.G32604, TPR.G32611, TPR.G32636, TPR.G32641, TPR.G32647, TPR.G32667,
TPR.G32684, TPR.G32724, TPR.G32993, TPR.G33047, TPR.G33069, TPR.G33072, TPR.G33079, TPR.G33080, TPR.G33248, TPR.G33288, TPR.G33354, TPR.G33438, TPR.G33566, TPR.G33749, TPR.G34122, TPR.G34471, TPR.G34473, TPR.G34474, TPR.G34584, TPR.G34608, TPR.G34862, TPR.G34992, TPR.G34993, TPR.G34994, TPR.G34995,
TPR.G35006, TPR.G35074, TPR.G3516, TPR.G3520, TPR.G35258, TPR.G35268, TPR.G35388, TPR.G35495, TPR.G3558, TPR.G35607, TPR.G35608, TPR.G35803, TPR.G35835, TPR.G35836, TPR.G35842, TPR.G36143, TPR.G36145, TPR.G36156, TPR.G36210, TPR.G36211, TPR.G36247, TPR.G36321, TPR.G36397, TPR.G36509, TPR.G36676,
TPR.G36953, TPR.G37313, TPR.G37367, TPR.G37381, TPR.G37426, TPR.G37443, TPR.G37465, TPR.G37485, TPR.G37509, TPR.G37536, TPR.G37590, TPR.G37652, TPR.G37776, TPR.G37849, TPR.G37860, TPR.G38257, TPR.G38302, TPR.G38308, TPR.G38440, TPR.G38467, TPR.G38516, TPR.G38606, TPR.G38766, TPR.G38769, TPR.G38991,
TPR.G39003, TPR.G39075, TPR.G39286, TPR.G39299, TPR.G39313, TPR.G39395, TPR.G39530, TPR.G39609, TPR.G39657, TPR.G39658, TPR.G39660, TPR.G39661, TPR.G39677, TPR.G39895, TPR.G40286, TPR.G40373, TPR.G40498, TPR.G40529, TPR.G40612, TPR.G40712, TPR.G4401, TPR.G441, TPR.G442, TPR.G4755, TPR.G4802,
TPR.G4951, TPR.G4992, TPR.G5007, TPR.G5012, TPR.G5016, TPR.G5026, TPR.G5035, TPR.G5045, TPR.G5060, TPR.G5487, TPR.G5497, TPR.G5501, TPR.G5542, TPR.G5755, TPR.G5798, TPR.G5926, TPR.G6169, TPR.G6185, TPR.G6392, TPR.G6425, TPR.G6665, TPR.G6762, TPR.G6824, TPR.G6845, TPR.G6846,
TPR.G6853, TPR.G6874, TPR.G6881, TPR.G6896, TPR.G6903, TPR.G7089, TPR.G7219, TPR.G7476, TPR.G7699, TPR.G788, TPR.G7994, TPR.G7995, TPR.G8000, TPR.G8015, TPR.G804, TPR.G8153, TPR.G8231, TPR.G8234, TPR.G8235, TPR.G8239, TPR.G8241, TPR.G8249, TPR.G8251, TPR.G8321, TPR.G8337,
TPR.G8404, TPR.G8407, TPR.G8433, TPR.G8552, TPR.G8585, TPR.G8598, TPR.G8886, TPR.G8911, TPR.G9055, TPR.G9168, TPR.G9341, TPR.G9715, TPR.G9719, TPR.G9729, TPR.G9966
